Organism: Actinidia chinensis
Source: MapMan bin assignment (PLAZA 5.0)

Genes assigned to this bin (2):
- Actinidia38766
- Actinidia38784

MapMan bin: Carbohydrate metabolism > starch metabolism > biosynthesis > starch synthase activities > starch synthase (SSII)
Identifier: 3.2.2.4.2
Parent bin: Carbohydrate metabolism > starch metabolism > biosynthesis > starch synthase activities
